One subsystem of AGORA2 Enterobacter cloacae ERR2221117, a genome-scale metabolic model of Enterobacter cloacae ERR2221117, version 2.01: 7 reactions and 9 genes.

- L-alanine + proton + Pimeloyl-CoA <=> 8-Amino-7-oxononanoate + Carbon dioxide + Coenzyme A in the cytosol. 8-amino-7-oxononanoate synthase (EC 2.3.1.47), encoded by ERR2221117.contigs.RAST.CDS.3100. MetaNetX MNXR733.
- 8-Amino-7-oxononanoate + S-Adenosyl-L-methionine <=> S-Adenosyl-4-methylthio-2-oxobutanoate + 7,8-Diaminononanoate in the cytosol. adenosylmethionine-8-amino-7-oxononanoate transaminase (EC 2.6.1.62), encoded by ERR2221117.contigs.RAST.CDS.3098. MetaNetX MNXR700.
- ATP + Carbon dioxide + 7,8-Diaminononanoate => ADP + Dethiobiotin + 3 proton + hydrogenphosphate in the cytosol. dethiobiotin synthase (EC 6.3.3.3), encoded by ERR2221117.contigs.RAST.CDS.1018 or ERR2221117.contigs.RAST.CDS.3102. MetaNetX MNXR1455.
- S-Adenosyl-L-methionine + Dethiobiotin + Sulfur => Biotin + 5-Deoxyadenosine + proton + L-methionine in the cytosol. Biotin synthase (EC 2.8.1.6), encoded by ERR2221117.contigs.RAST.CDS.3099. MetaNetX MNXR81823.
- d-biotin d-sulfoxide + proton + Nicotinamide adenine dinucleotide - reduced => Biotin + Water + Nicotinamide adenine dinucleotide in the cytosol. Biotin sulfoxide reductase (EC 1.-.-.-), encoded by ERR2221117.contigs.RAST.CDS.3474. MetaNetX MNXR26767.
- d-biotin d-sulfoxide + proton + Nicotinamide adenine dinucleotide phosphate - reduced => Biotin + Water + Nicotinamide adenine dinucleotide phosphate in the cytosol. Biotin sulfoxide reductase (EC 1.-.-.-), encoded by ERR2221117.contigs.RAST.CDS.3474. MetaNetX MNXR26768.
- Holocarboxylase (biotin covalent bound to Lys residue of apoC) + ATP + Bicarbonate => ADP + Carboxybiotin-carboxyl-carrier protein + proton + hydrogenphosphate in the cytosol. biotin-carboxyl-carrier-protein:carbon-dioxide ligase (ADP-forming), encoded by ERR2221117.contigs.RAST.CDS.175 and ERR2221117.contigs.RAST.CDS.1529 and unknown gene and ERR2221117.contigs.RAST.CDS.1530.

Subsystem: Biotin metabolism